# Multi-process regulation > pyrophosphate homeostasis

Organism: Punica granatum
Source: MapMan bin assignment (PLAZA 5.0)

Multi-process regulation > pyrophosphate homeostasis > cytosolic pyrophosphatase (5):
PGR004G1347, PGR004G2280, PGR031G3057, PGR042G0538, PGR102G1441

Multi-process regulation > pyrophosphate homeostasis > plastidial pyrophosphatase (1):
PGR042G2549

Multi-process regulation > pyrophosphate homeostasis > proton-translocating pyrophosphatase (VHP1) (3):
PGR083G2329, PGR031G2515, PGR102G3115

Identifier: 27.6
Parent bin: Multi-process regulation
Child terms with annotated genes: Multi-process regulation > pyrophosphate homeostasis > cytosolic pyrophosphatase (5); Multi-process regulation > pyrophosphate homeostasis > plastidial pyrophosphatase (1); Multi-process regulation > pyrophosphate homeostasis > proton-translocating pyrophosphatase (VHP1) (3)
